Pathway: Glycine, serine and threonine metabolism - Methylosinus sp. C49
KEGG pathway mecq00260
Organism: Methylosinus sp. C49 (Prokaryotes > Bacteria > Alphaproteobacteria > Methylosinus)
Derived from the reference map by orthology, which does not show that the pathway is active here.
Class: Metabolism > Amino acid metabolism

## Threonine biosynthesis, aspartate => homoserine => threonine (module M00018, complete in this genome)
1. L-Aspartate => 4-Phospho-L-aspartate. ATP + L-Aspartate <=> ADP + 4-Phospho-L-aspartate (R00480, EC 2.7.2.4). Catalysed by aspartate kinase: MSC49_30400.
2. 4-Phospho-L-aspartate => L-Aspartate 4-semialdehyde. L-Aspartate 4-semialdehyde + Orthophosphate + NADP+ <=> 4-Phospho-L-aspartate + NADPH + H+ (R02291, EC 1.2.1.11). Catalysed by aspartate-semialdehyde dehydrogenase: asd (MSC49_18280).
3. L-Aspartate 4-semialdehyde <=> L-Homoserine. L-Homoserine + NAD+ <=> L-Aspartate 4-semialdehyde + NADH + H+ (R01773, EC 1.1.1.3). Catalysed by homoserine dehydrogenase: MSC49_29620. Alternatively: L-Homoserine + NADP+ <=> L-Aspartate 4-semialdehyde + NADPH + H+ (R01775, EC 1.1.1.3). Catalysed by homoserine dehydrogenase: MSC49_29620.
4. L-Homoserine => O-Phospho-L-homoserine. ATP + L-Homoserine <=> ADP + O-Phospho-L-homoserine (R01771, EC 2.7.1.39). Catalysed by homoserine kinase type II: thrB (MSC49_35900).
5. O-Phospho-L-homoserine => L-Threonine. O-Phospho-L-homoserine + H2O <=> L-Threonine + Orthophosphate (R01466, EC 4.2.3.1). Catalysed by threonine synthase: thrC (MSC49_35580).

## Serine biosynthesis, glycerate-3P => serine (module M00020, complete in this genome)
1. 3-Phospho-D-glycerate <=> 3-Phosphonooxypyruvate. 3-Phospho-D-glycerate + NAD+ <=> 3-Phosphonooxypyruvate + NADH + H+ (R01513, EC 1.1.1.95). Catalysed by D-3-phosphoglycerate dehydrogenase / 2-oxoglutarate reductase: serA (MSC49_13750).
2. 3-Phosphonooxypyruvate <=> O-Phospho-L-serine. O-Phospho-L-serine + 2-Oxoglutarate <=> 3-Phosphonooxypyruvate + L-Glutamate (R04173, EC 2.6.1.52). Catalysed by phosphoserine aminotransferase: MSC49_13760.
3. O-Phospho-L-serine => L-Serine. O-Phospho-L-serine + H2O <=> L-Serine + Orthophosphate (R00582, EC 3.1.3.3). Catalysed by phosphoserine phosphatase: serB (MSC49_27550).

## Glycine cleavage system (module M00621, complete in this genome)
1. Glycine + Lipoylprotein <=> [Protein]-S8-aminomethyldihydrolipoyllysine + CO2 (R03425, EC 1.4.4.2). Catalysed by glycine cleavage system P protein (glycine dehydrogenase) subunit 1: gcvPA (MSC49_11500); glycine cleavage system P protein (glycine dehydrogenase) subunit 2: MSC49_11510.
2. [Protein]-S8-aminomethyldihydrolipoyllysine + Tetrahydrofolate <=> Dihydrolipoylprotein + 5,10-Methylenetetrahydrofolate + Ammonia (R04125, EC 2.1.2.10). Catalysed by glycine cleavage system T protein (aminomethyltransferase): gcvT2 (MSC49_11480).
3. Dihydrolipoylprotein => Lipoylprotein. Dihydrolipoylprotein + NAD+ <=> Lipoylprotein + NADH + H+ (R03815, EC 1.8.1.4). Catalysed by dihydrolipoyl dehydrogenase: lpdA2 (MSC49_07820), lpdA1 (MSC49_17140).
4. From the substrate of step 2: Glycine + Tetrahydrofolate => Ammonia + 5,10-Methylenetetrahydrofolate. Glycine + Tetrahydrofolate + NAD+ <=> 5,10-Methylenetetrahydrofolate + Ammonia + CO2 + NADH + H+ (R01221, EC 1.4.1.27). Catalysed by glycine cleavage system P protein (glycine dehydrogenase) subunit 1: gcvPA; glycine cleavage system P protein (glycine dehydrogenase) subunit 2: MSC49_11510; dihydrolipoyl dehydrogenase: lpdA2, lpdA1; glycine cleavage system T protein (aminomethyltransferase): gcvT2; glycine cleavage system H protein: gcvH (MSC49_11490).

## Betaine degradation, bacteria, betaine => pyruvate (module M00975, partly present)
1. Betaine => N,N-Dimethylglycine. Betaine + NADH + H+ + Oxygen <=> N,N-Dimethylglycine + NAD+ + Formaldehyde + H2O (R13016, EC 1.14.13.251). Catalysed by glycine betaine monooxygenase B: MSC49_28750.
2. N,N-Dimethylglycine => Sarcosine. Reaction R01564 or R01565 or R13028. No gene is listed for this step.
3. Sarcosine => Glycine. Reaction R00610 or R12967 or R13029. No gene is listed for this step.
4. Glycine <=> L-Serine. 5,10-Methylenetetrahydrofolate + Glycine + H2O <=> Tetrahydrofolate + L-Serine (R00945, EC 2.1.2.1). Catalysed by glycine hydroxymethyltransferase: glyA (MSC49_19560).
5. L-Serine => Pyruvate. L-Serine <=> Pyruvate + Ammonia (R00220, EC 4.3.1.19). Catalysed by threonine dehydratase: MSC49_11960.

## Further reactions
* L-Aspartate 4-semialdehyde => L-2,4-Diaminobutanoate. L-Glutamate + L-Aspartate 4-semialdehyde <=> 2-Oxoglutarate + L-2,4-Diaminobutanoate (R06977, EC 2.6.1.76). Catalysed by diaminobutyrate-2-oxoglutarate transaminase: MSC49_21170.
* Glycine <=> Glyoxylate. Glycine + 2-Oxoglutarate <=> Glyoxylate + L-Glutamate (R00372, EC 2.6.1.44). Catalysed by alanine-glyoxylate transaminase / serine-glyoxylate transaminase / serine-pyruvate transaminase: MSC49_04680.
* Glycine => 5-Aminolevulinate. Succinyl-CoA + Glycine <=> 5-Aminolevulinate + CoA + CO2 (R00830, EC 2.3.1.37). Catalysed by 5-aminolevulinate synthase: MSC49_07890.
* L-Threonine => 2-Oxobutanoate. L-Threonine <=> 2-Oxobutanoate + Ammonia (R00996, EC 4.3.1.19). Catalysed by threonine dehydratase: MSC49_11960.
* L-Serine <=> Hydroxypyruvate. L-Serine + Pyruvate <=> Hydroxypyruvate + L-Alanine (R00585, EC 2.6.1.51). Catalysed by alanine-glyoxylate transaminase / serine-glyoxylate transaminase / serine-pyruvate transaminase: MSC49_04680.
* L-Serine <=> Glycine. L-Serine + Glyoxylate <=> Hydroxypyruvate + Glycine (R00588, EC 2.6.1.45). Catalysed by alanine-glyoxylate transaminase / serine-glyoxylate transaminase / serine-pyruvate transaminase: MSC49_04680.
* L-Serine => Phosphatidylserine. CDP-diacylglycerol + L-Serine <=> CMP + Phosphatidylserine (R01800, EC 2.7.8.8). Catalysed by CDP-diacylglycerol---serine O-phosphatidyltransferase: pssA (MSC49_16270).
* L-Serine => L-Tryptophan. L-Serine + Indoleglycerol phosphate <=> L-Tryptophan + D-Glyceraldehyde 3-phosphate + H2O (R02722, EC 4.2.1.20). Catalysed by tryptophan synthase alpha chain: trpA (MSC49_01020); tryptophan synthase beta chain: trpB (MSC49_00990).
* D-Glycerate <=> Hydroxypyruvate. D-Glycerate + NAD+ <=> Hydroxypyruvate + NADH + H+ (R01388, EC 1.1.1.29). Catalysed by glycerate dehydrogenase: MSC49_04670.
* D-Glycerate => 2-Phospho-D-glycerate. D-Glycerate + ATP <=> 2-Phospho-D-glycerate + ADP (R08572, EC 2.7.1.165). Catalysed by glycerate 2-kinase: MSC49_04590.
* 2-Phospho-D-glycerate <=> 3-Phospho-D-glycerate (R01518, EC 5.4.2.11). Catalysed by 2,3-bisphosphoglycerate-dependent phosphoglycerate mutase: gpmA (MSC49_18740); 2,3-bisphosphoglycerate-dependent phosphoglycerate mutase: MSC49_33670.

## Modules complete in this genome
* Serine biosynthesis, glycerate-3P => serine (M00020)
* Threonine biosynthesis, aspartate => homoserine => threonine (M00018)
* Glycine cleavage system (M00621)
